Chromatin organisation > DNA methylation > RNA-independent DNA methylation > DNA methyltransferase (MET)
Lupinus albus, MapMan bin assignment (PLAZA 5.0)

Identifier: 12.5.2.2
Parent bin: Chromatin organisation > DNA methylation > RNA-independent DNA methylation

Genes assigned to this bin (2):
- Lalb_Chr03g0033391
- Lalb_Chr01g0008651
